One subsystem of Gut microbiome atlas model msp_0224, a genome-scale metabolic model of Prevotella copri 2 (metagenomic species pangenome msp_0224): 7 reactions.
The model file names no subsystems; reactions are grouped by the subsystem or pathway that their identifiers have in BiGG, VMH, KEGG or MetaCyc, so a group may be only a fragment of its pathway.

1. myo-Inositol 4-phosphate phosphahydrolase, EC 3.1.3.25
   H2O + Inositol 4-phosphate => Phosphate + H+ + L-Inositol  (cytosol)

2. 2,4,6/3,5-Pentahydroxycyclohexanone hydro-lyase, EC 4.2.1.44
   2-Inosose => H2O + DKDI  (cytosol)

3. myo-Inositol-hexakisphosphate 3-phosphohydrolase, EC 3.1.3.8, 3.1.3.62
   H2O + Phytate => Phosphate + H+ + Inositol 1,2,4,5,6-pentakisphosphate  (cytosol)

4. D-myo-Inositol 1,3,4,5-tetrakisphosphate 3-phosphohydrolase, EC 3.1.3.62
   H2O + Inositol 1,3,4,5-tetrakisphosphate => Phosphate + H+ + Ins(1,4,5)P3  (cytosol)

5. 1-Phosphatidyl-D-myo-inositol inositolphosphohydrolase, EC 3.1.4.3, 4.6.1.13
   H2O + 1-Phosphatidyl-myo-inositol => Inositol 1-phosphate + 1,2-Diacyl-sn-glycerol  (cytosol)

6. myo-Inositol 1-phosphate phosphahydrolase, EC 3.1.3.25
   H2O + Inositol 1-phosphate => Phosphate + H+ + L-Inositol  (cytosol)

7. ATP:1-Phosphatidyl-1D-myo-inositol 4-phosphotransferase, EC 2.7.1.67
   ATP + 1-Phosphatidyl-myo-inositol => ADP + Phosphatidylinositol 4-phosphate  (cytosol)

Subsystem: Inositol phosphate metabolism